Organism: Leptospira brenneri. Proteins placed by automatic annotation (unreviewed entries).

Sub-pathway: sirohydrochlorin from precorrin-2
Step 1 of 1: precorrin-2 dehydrogenase (EC 1.3.1.76). Genes: EHQ30_12625 (A0A5F1Z5G5)
  precorrin-2 + NAD(+) = sirohydrochlorin + NADH + 2 H(+) [RHEA:15613]

Pathway: siroheme biosynthesis (porphyrin-containing compound metabolism) in Leptospira brenneri.
